Pantothenate and CoA biosynthesis in unclassified Christensenellaceae-Catabacteriaceae (metagenomic species pangenome msp_0751)
Subsystem of Gut microbiome atlas model msp_0751, a genome-scale metabolic model of unclassified Christensenellaceae-Catabacteriaceae (metagenomic species pangenome msp_0751). It holds 7 reactions.
The model file names no subsystems; reactions are grouped by the subsystem or pathway that their identifiers have in BiGG, VMH, KEGG or MetaCyc, so a group may be only a fragment of its pathway.

1. 2,3-Dihydroxy-3-methylbutanoate hydro-lyase (rxn00898), EC 4.2.1.9
   2,3-Dihydroxy-isovalerate -> H2O + 3-Methyl-2-oxobutanoate  (cytosol)

2. (R)-Pantoate:NADP+ 2-oxidoreductase (rxn01790), EC 1.1.1.169
   NADPH + H+ + 2-Dehydropantoate -> NADP + Pantoate  (cytosol)

3. ATP:pantothenate 4'-phosphotransferase (rxn12510), EC 2.7.1.33
   ATP + PAN -> ADP + 4-phosphopantothenate  (cytosol)

4. phosphopantothenate-cysteine ligase (rxn09177), EC 6.3.2.5
   CTP + L-Cysteine + 4-phosphopantothenate -> PPi + CMP + (R)-4'-Phosphopantothenoyl-L-cysteine  (cytosol)

5. N-[(R)-4'-Phosphopantothenoyl]-L-cysteine carboxy-lyase (rxn02341), EC 4.1.1.36
   H+ + (R)-4'-Phosphopantothenoyl-L-cysteine -> CO2 + Phosphopantetheine  (cytosol)

6. ATP:pantetheine-4'-phosphate adenylyltransferase (rxn02175), EC 2.7.7.3
   ATP + Phosphopantetheine <-> PPi + Dephospho-CoA  (cytosol)

7. ATP:dephospho-CoA 3'-phosphotransferase (rxn00100), EC 2.7.1.24
   ATP + Dephospho-CoA -> ADP + CoA  (cytosol)